EMBL GEMs Geobacillus thermodenitrificans NG80 2: Xylan Metabolism
Organism: Geobacillus thermodenitrificans NG80 2
4 reactions and 2 genes.
The model file names no subsystems; reactions are grouped by the subsystem or pathway that their identifiers have in BiGG, VMH, KEGG or MetaCyc, so a group may be only a fragment of its pathway.

1. Alpha-glucuronidase, de-branching xylan (GLCURS1)
   H2O + Xylan (4 backbone units, 1 glcur side chain) <-> D-Glucuronate + Xylotetraose  (cytosol)
   Genes: WP_011887512.1

2. Exo-xylosidase (XYLOS1)
   3 H2O + Xylotetraose <-> 4 D-Xylose  (cytosol)

3. Xylanase (endo-acting) (extracellular) (XYL2e)
   H2O + Xylan (12 backbone units, 3 glcur side chain) -> Xylan (4 backbone units, 1 glcur side chain) + Xylan (8 backbone units, 2 glcur side chain)  (extracellular space)
   Genes: WP_081157505.1

4. Xylanase (endo-acting) (extracellular) (XYLe)
   H2O + Xylan (8 backbone units, 2 glcur side chain) -> 2 Xylan (4 backbone units, 1 glcur side chain)  (extracellular space)
   Genes: WP_081157505.1